Organism: Teichococcus coralli. Proteins placed by automatic annotation (unreviewed entries).

Sub-pathway: heme A from heme O
Step 1 of 1: heme a synthase (EC 1.17.99.9). Genes: ctaA (E0493_12245, A0A845BDI8)
  Fe(II)-heme o + 2 A + H2O = Fe(II)-heme a + 2 AH2 [RHEA:63388]

Pathway: heme A biosynthesis (porphyrin-containing compound metabolism) in Teichococcus coralli.
